# Cell wall organisation > cellulose > cellulose synthase complex (CSC) > CSC assembly

Organism: Tarenaya hassleriana
Source: MapMan bin assignment (PLAZA 5.0)

Cell wall organisation > cellulose > cellulose synthase complex (CSC) > CSC assembly > regulatory protein (STELLO) (1):
THA.LOC104802108

Identifier: 21.1.1.2
Parent bin: Cell wall organisation > cellulose > cellulose synthase complex (CSC)
Child terms with annotated genes: Cell wall organisation > cellulose > cellulose synthase complex (CSC) > CSC assembly > regulatory protein (STELLO) (1)
